Organism: Setaria viridis
Source: MapMan bin assignment (PLAZA 5.0)

Genes assigned to this bin (3):
- LOC117836900 (F-box protein SNE)
- LOC117840906 (probable F-box protein At2g36090)
- Sevir.1G213400

MapMan bin: Phytohormone action > gibberellin > perception and signal transduction > substrate adaptor of SCF ubiquitin ligase (SLY)
Identifier: 11.6.2.3
Parent bin: Phytohormone action > gibberellin > perception and signal transduction
